Organism: Umezawaea tangerina. Proteins placed by automatic annotation (unreviewed entries).

Sub-pathway: 5-aminolevulinate from L-glutamyl-tRNA(Glu)
Step 1 of 2: glutamyl-tRNA reductase (EC 1.2.1.70). Genes: hemA (CLV43_103157, A0A2T0TCP7)
  (S)-4-amino-5-oxopentanoate + tRNA(Glu) + NADP(+) = L-glutamyl-tRNA(Glu) + NADPH + H(+) [RHEA:12344]
Step 2 of 2: glutamate-1-semialdehyde 2,1-aminomutase (EC 5.4.3.8). Genes: hemL (CLV43_103169, A0A2T0TCN5)
  (S)-4-amino-5-oxopentanoate = 5-aminolevulinate [RHEA:14265]

Sub-pathway: coproporphyrinogen-III from 5-aminolevulinate
Step 1 of 4: porphobilinogen synthase (EC 4.2.1.24). Genes: CLV43_103160 (A0A2T0TCM2)
  2 5-aminolevulinate = porphobilinogen + 2 H2O + H(+) [RHEA:24064]
Step 4 of 4: uroporphyrinogen decarboxylase (EC 4.1.1.37). Genes: hemE (CLV43_123100, A0A2T0SC53)
  uroporphyrinogen III + 4 H(+) = coproporphyrinogen III + 4 CO2 [RHEA:19865]

Pathway: protoporphyrin-IX biosynthesis (porphyrin-containing compound metabolism) in Umezawaea tangerina.
